Lipid IV(A) biosynthesis in Shimia aestuarii

Class: Glycolipid biosynthesis. Proteins placed by automatic annotation (unreviewed entries).

Sub-pathway: lipid IV(A) from (3R)-3-hydroxytetradecanoyl-[acyl-carrier-protein] and UDP-N-acetyl-alpha-D-glucosamine
Step 2 of 6: UDP-3-O-acyl-N-acetylglucosamine deacetylase (EC 3.5.1.108). Genes: lpxC (SAMN04488042_102228, A0A1I4LTI0)
  a UDP-3-O-[(3R)-3-hydroxyacyl]-N-acetyl-alpha-D-glucosamine + H2O = a UDP-3-O-[(3R)-3-hydroxyacyl]-alpha-D-glucosamine + acetate [RHEA:67816]
Step 6 of 6: tetraacyldisaccharide 4'-kinase (EC 2.7.1.130). Genes: lpxK (SAMN04488042_103156, A0A1I4MN23)
  a lipid A disaccharide + ATP = a lipid IVA + ADP + H(+) [RHEA:67840]
